A KEGG organism pathway
Organism: Caproicibacter fermentans (Prokaryotes > Bacteria > Clostridia > Caproicibacter)
The steps and any description are KEGG's general ones. This genome's genes are matched to them by orthology.

Reactions:
L-Methionine => S-Adenosyl-L-methionine. Orthophosphate + Diphosphate + S-Adenosyl-L-methionine <=> ATP + L-Methionine + H2O (R00177, EC 2.5.1.6). Catalysed by S-adenosylmethionine synthetase: HCR03_02950.
cis-beta-D-Glucosyl-2-hydroxycinnamate => cis-2-Hydroxycinnamate. cis-beta-D-Glucosyl-2-hydroxycinnamate + H2O <=> cis-2-Hydroxycinnamate + D-Glucose (R04998, EC 3.2.1.21). Catalysed by beta-glucosidase: HCR03_08045.

This pathway is Biosynthesis of various plant secondary metabolites - Caproicibacter fermentans.
KEGG pathway cfem00999
Class: Metabolism > Biosynthesis of other secondary metabolites
